Flagellar assembly - Actinotignum timonense
KEGG pathway atim02040
Organism: Actinotignum timonense (Prokaryotes > Bacteria > Actinomycetota > Actinotignum)
Derived from the reference map by orthology, which does not show that the pathway is active here.
Class: Cellular Processes > Cell motility

Genes
CYJ17_0000505: transporter substrate-binding domain-containing protein [K02424]
CYJ17_0007635: RNA polymerase sigma factor [K03086]
